Organism: Beta vulgaris
Source: MapMan bin assignment (PLAZA 5.0)

Genes assigned to this bin (1):
- EL10Ac3g06868

MapMan bin: Protein biosynthesis > ribosome biogenesis > large ribosomal subunit (LSU) > LSU proteome > component RPL21
Identifier: 17.1.2.1.21
Parent bin: Protein biosynthesis > ribosome biogenesis > large ribosomal subunit (LSU) > LSU proteome
